A KEGG organism pathway
Organism: Mesoplasma tabanidae (Prokaryotes > Bacteria > Mycoplasmatota > Mesoplasma)
Genes are placed on KEGG's reference pathway by orthology. The organism may not use every step.

[Reaction sequence 1 (genes listed for only part of it)]
Step 1: D-Ribulose 5-phosphate + Formaldehyde => D-arabino-Hex-3-ulose 6-phosphate. Reaction R05338. No gene is listed for this step.
Step 2: D-arabino-Hex-3-ulose 6-phosphate => D-Fructose 6-phosphate. Reaction R05339. No gene is listed for this step.
Step 3: D-Fructose 6-phosphate => D-Fructose 1,6-bisphosphate. ATP + D-Fructose 6-phosphate <=> ADP + D-Fructose 1,6-bisphosphate (R00756, EC 2.7.1.11). Catalysed by 6-phosphofructokinase 1: pfkA (MTABA_v1c01820).
Step 4: D-Fructose 1,6-bisphosphate <=> D-Glyceraldehyde 3-phosphate. D-Fructose 1,6-bisphosphate <=> Glycerone phosphate + D-Glyceraldehyde 3-phosphate (R01068, EC 4.1.2.13). Catalysed by fructose-bisphosphate aldolase, class II: fbaA (MTABA_v1c06870).

[Further reactions]
- Glycine => L-Serine. 5,10-Methylenetetrahydrofolate + Glycine + H2O <=> Tetrahydrofolate + L-Serine (R00945, EC 2.1.2.1). Catalysed by glycine hydroxymethyltransferase: glyA (MTABA_v1c01120).
- 2-Phospho-D-glycerate <=> Phosphoenolpyruvate. 2-Phospho-D-glycerate <=> Phosphoenolpyruvate + H2O (R00658, EC 4.2.1.11). Catalysed by enolase 1/2/3: eno (MTABA_v1c05120).
- Acetate <=> Acetyl phosphate. ATP + Acetate <=> ADP + Acetyl phosphate (R00315, EC 2.7.2.1). Catalysed by acetate kinase: ackA (MTABA_v1c00420).
- Acetyl phosphate <=> Acetyl-CoA. Acetyl-CoA + Orthophosphate <=> CoA + Acetyl phosphate (R00230, EC 2.3.1.8). Catalysed by phosphate acetyltransferase: eutD (MTABA_v1c00410).
- L-Serine => 5,10-Methylenetetrahydromethanopterin. L-Serine + 5,6,7,8-Tetrahydromethanopterin <=> 5,10-Methylenetetrahydromethanopterin + Glycine + H2O (R09099, EC 2.1.2.1). Catalysed by glycine hydroxymethyltransferase: glyA.
- 2-Phospho-D-glycerate <=> 3-Phospho-D-glycerate (R01518, EC 5.4.2.12). Catalysed by 2,3-bisphosphoglycerate-independent phosphoglycerate mutase: gpm (MTABA_v1c05480).

The pathway described above: Methane metabolism - Mesoplasma tabanidae
KEGG pathway mtab00680
Class: Metabolism > Energy metabolism
